Organism: Rosa multiflora
Source: RmultifloraCyc enzyme list, placed on PMN pathways by enzyme name (computationally predicted pathway/genome database)

Reaction steps:
1. D-glucopyranose 6-phosphate => 1D-myo-inositol 3-monophosphate (EC 5.5.1.4)
   enzyme: inositol-3-phosphate synthase, encoded by RMU_SC0001626.1_G000043, RMU_CO8256031.1_G000001
2. myo-inositol + ATP => H+ + 1D-myo-inositol 3-monophosphate + ADP (EC 2.7.1.64)
   enzyme: myo-inositol 3-kinase, encoded by RMU_SC0019422.1_G000003, RMU_SC0022597.1_G000008, RMU_SC0007219.1_G000001, RMU_CO7984262.1_G000001, RMU_SC0008109.1_G000005, RMU_SC0002658.1_G000033, RMU_SC0009290.1_G000001, RMU_SC0004165.1_G000035, RMU_SC0004181.1_G000022, RMU_SC0010739.1_G000002, RMU_SC0004359.1_G000001, RMU_SC0011424.1_G000019
3. 1D-myo-inositol 3-monophosphate + ATP => H+ + D-myo-inositol (3,4)-bisphosphate + ADP
   no enzyme is linked to this step in the database
   follows step 1
4. D-myo-inositol (3,4)-bisphosphate + ATP => H+ + D-myo-inositol (3,4,6)-trisphosphate + ADP
   no enzyme is linked to this step in the database
5. D-myo-inositol (3,4,6)-trisphosphate + ATP => H+ + D-myo-inositol (3,4,5,6)-tetrakisphosphate + ADP
   no enzyme is linked to this step in the database
6. D-myo-inositol (3,4,5,6)-tetrakisphosphate + ATP => H+ + D-myo-inositol 1,3,4,5,6-pentakisphosphate + ADP (EC 2.7.1.134)
   enzyme: inositol-tetrakisphosphate 1-kinase, encoded by RMU_SC0017046.1_G000001, RMU_SC0000616.1_G000019, RMU_SC0006212.1_G000003, RMU_SC0007066.1_G000011, RMU_SC0027853.1_G000001, RMU_CO8194460.1_G000001, RMU_CO8221066.1_G000001, RMU_SC0010633.1_G000001, RMU_SC0004780.1_G000004, RMU_SSC0000139.1_G000003, RMU_SC0013671.1_G000003
7. ATP + D-myo-inositol 1,3,4,5,6-pentakisphosphate => ADP + phytate + H+ (EC 2.7.1.158)
   enzyme: inositol-1,3,4,5,6-pentakisphosphate 2-kinase, encoded by RMU_SSC0000452.1_G000003, RMU_SC0017046.1_G000001, RMU_SC0002292.1_G000003, RMU_SC0011127.1_G000001

Genes (28): RMU_SC0001626.1_G000043, RMU_CO8256031.1_G000001, RMU_SC0019422.1_G000003, RMU_SC0022597.1_G000008, RMU_SC0007219.1_G000001, RMU_CO7984262.1_G000001, RMU_SC0008109.1_G000005, RMU_SC0002658.1_G000033, RMU_SC0009290.1_G000001, RMU_SC0004165.1_G000035, RMU_SC0004181.1_G000022, RMU_SC0010739.1_G000002, RMU_SC0004359.1_G000001, RMU_SC0011424.1_G000019, RMU_SC0017046.1_G000001, RMU_SC0000616.1_G000019, RMU_SC0006212.1_G000003, RMU_SC0007066.1_G000011, RMU_SC0027853.1_G000001, RMU_CO8194460.1_G000001, RMU_CO8221066.1_G000001, RMU_SC0010633.1_G000001, RMU_SC0004780.1_G000004, RMU_SSC0000139.1_G000003, RMU_SC0013671.1_G000003, RMU_SSC0000452.1_G000003, RMU_SC0002292.1_G000003, RMU_SC0011127.1_G000001

This is the pathway 1D-myo-inositol hexakisphosphate biosynthesis III (Spirodela polyrrhiza)

Identifier: PWY-4661
Synonyms: lipid-independent phytic acid biosynthesis; lipid-independent InsP6 biosynthesis; lipid-independent phytate biosynthesis; hexakisphosphate biosynthesis (lipid-independent); phytate biosynthesis
Pathway class: Phytate Biosynthesis
Linked pathways: myo-inositol -> myo-inositol biosynthesis
Evidence in the reference record: computational

Summary (from the reference record of this pathway):
General Information: Phytate (phytic acid) is the most abundant myo-inositol phosphate (hexakisphosphate) in plant cells. Phytate serves as a storage form of myo-inositol, phosphate and mineral nutrients for utilization during seed germination and seedling growth. It is deposited within single-membrane storage organelles referred to as protein bodies and is usually present as mixed complexes with minerals (K+, Mg2+, Ca2+, Fe2+, Zn2+) known as phytin [PMID 11590064, 8744268]. Up to 80% of the total seed phosphorus is stored in phytin [PMID 15700415]. Although phytate is found in large quantities in seeds, it is also present in other plant tissues and organs such as pollen, roots, tuber and turions (for review see [PMID 14568069]). The potential of phytate to form very stable complexes with mineral and proteins confers upon this molecule its notorious antinutritional properties. Humans and monogastric animals lack the hydrolytic phytases in their digestive tract. Therefore, the high concentrations of phytate in food grains and its ability to chelate mineral cations compromise mineral absorption. Undigested phytate in animal waste also contributes to eutrophication and environmental phosphorus pollution [PMID 11590064, 11906835]. Currently, little is known of the biosynthesis of phytate. There appears to be several routes of synthesis: a lipid-dependent route which uses Ins(1,4,5)P3 produced from phosphatidylinositol 4,5-biphosphate hydrolysis by phospholipase C, and a lipid-independent route relying on the phosphorylation of myo-inositol or Ins(3)P. This Pathway in Plants: To date the biosynthesis of phytate following this pathway has only been fully reported in the aquatic monocotyledonous plant Spirodela polyrhiza [PMID 8660287] and differs from that reported in the slime mould Dictyostelium discoideum (which goes via Ins(3,4,5)P3 instead of Ins(3,4,6)P3 in this pathway). The sequence of conversions from Ins(3)P1 to phytate has been evidenced by feeding radiolabeled inositol phosphates to Spirodela polyrhiza. No enzymes are available for this organism. Several enzymes have been characterized in maize where this pathway is likely to occur [PMID 15237968, 12586875, 15918884]. Ins(3)P1 can be obtained from two different routes: the conversion of glucose-6-phosphate or myo-inositol. The first reaction is performed by an Ins(3)P1 synthase (MIPS) [PMID 15237968]. The second reaction is catalyzed by a myo-inositol kinase [PMID 15918884]. The enzymes allowing the conversion of Ins(3)P1 to phytate in this pathway have not been characterized in great detail as yet. However a myo-inositol polyphosphate kinase has been detected in maize which phosphorylates Ins(3,4,5,6)P4. Unfortunately, the exact nature of the kinase activity of this enzyme is not yet know as the reaction product have not been characterized [PMID 12586875].
